L-isoleucine biosynthesis in Prevotella heparinolytica

Class: Amino-acid biosynthesis. Proteins placed by automatic annotation (unreviewed entries).

Sub-pathway: L-isoleucine from 2-oxobutanoate
Step 1 of 4: acetolactate synthase (EC 2.2.1.6). Genes: ilvB (EII33_00135, A0A3P2ADY6)
  2 pyruvate + H(+) = (2S)-2-acetolactate + CO2 [RHEA:25249]
Step 3 of 4: dihydroxy-acid dehydratase (EC 4.2.1.9). Genes: ilvD (EII33_00130, A0A3P2ACW8)
  (2R)-2,3-dihydroxy-3-methylbutanoate = 3-methyl-2-oxobutanoate + H2O [RHEA:24809]
  (2R,3R)-2,3-dihydroxy-3-methylpentanoate = (S)-3-methyl-2-oxopentanoate + H2O [RHEA:27694]
Step 4 of 4: branched-chain-amino-acid transaminase (EC 2.6.1.42). Genes: EII33_04325 (A0A2R3MU08)
  L-leucine + 2-oxoglutarate = 4-methyl-2-oxopentanoate + L-glutamate [RHEA:18321]
  L-valine + 2-oxoglutarate = 3-methyl-2-oxobutanoate + L-glutamate [RHEA:24813]
  L-isoleucine + 2-oxoglutarate = (S)-3-methyl-2-oxopentanoate + L-glutamate [RHEA:24801]

Not placed at a step:
Other members. Genes: ilvC (EII33_00150, A0A3P2AGG9)
